GMP biosynthesis in Caldanaerovirga acetigignens

Class: Purine metabolism. Proteins placed by automatic annotation (unreviewed entries).

Sub-pathway: GMP from XMP (L-Gln route)
Step 1 of 1: GMP synthase (glutamine-hydrolyzing) (EC 6.3.5.2). Genes: guaA (SAMN05660826_01030, A0A1M7ITK7)
  XMP + L-glutamine + ATP + H2O = GMP + L-glutamate + AMP + diphosphate + 2 H(+) [RHEA:11680]
